A KEGG organism pathway
Organism: Flavobacterium davisii (Prokaryotes > Bacteria > Bacteroidota > Flavobacterium)
The steps and any description are KEGG's general ones. This genome's genes are matched to them by orthology.
Only part of this genome's gene assignments is listed here.

Reaction sequence 1 (genes listed for only part of it):
1. Pyruvate => (S)-2-Acetolactate. (S)-2-Acetolactate + CO2 <=> 2 Pyruvate (R00226, EC 2.2.1.6). Catalysed by acetolactate synthase I/III small subunit: ilvN (JJC05_10695).
2. (S)-2-Acetolactate <=> 3-Hydroxy-3-methyl-2-oxobutanoic acid (R05071, EC 1.1.1.86). Catalysed by ketol-acid reductoisomerase: ilvC (JJC05_10690).
3. 3-Hydroxy-3-methyl-2-oxobutanoic acid <=> (R)-2,3-Dihydroxy-3-methylbutanoate. (R)-2,3-Dihydroxy-3-methylbutanoate + NADP+ <=> 3-Hydroxy-3-methyl-2-oxobutanoic acid + NADPH + H+ (R04440, EC 1.1.1.86). Catalysed by ketol-acid reductoisomerase: ilvC.
- Alternative to steps 2-3: (S)-2-Acetolactate => (R)-2,3-Dihydroxy-3-methylbutanoate. (R)-2,3-Dihydroxy-3-methylbutanoate + NADP+ <=> (S)-2-Acetolactate + NADPH + H+ (R04439, EC 1.1.1.86). Catalysed by ketol-acid reductoisomerase: ilvC.
4. (R)-2,3-Dihydroxy-3-methylbutanoate => 3-Methyl-2-oxobutanoic acid. Reaction R04441.
5. 3-Methyl-2-oxobutanoic acid => L-Valine. L-Valine + 2-Oxoglutarate <=> 3-Methyl-2-oxobutanoic acid + L-Glutamate (R01214, EC 2.6.1.42). Catalysed by branched-chain amino acid aminotransferase: JJC05_14295.
6. New starting compound: 2-Oxobutanoate => (S)-2-Aceto-2-hydroxybutanoate. Pyruvate + 2-Oxobutanoate <=> (S)-2-Aceto-2-hydroxybutanoate + CO2 (R08648, EC 2.2.1.6). Catalysed by acetolactate synthase I/III small subunit: ilvN.
7. (S)-2-Aceto-2-hydroxybutanoate <=> (R)-3-Hydroxy-3-methyl-2-oxopentanoate (R05069, EC 1.1.1.86). Catalysed by ketol-acid reductoisomerase: ilvC.
8. (R)-3-Hydroxy-3-methyl-2-oxopentanoate <=> (R)-2,3-Dihydroxy-3-methylpentanoate. (R)-2,3-Dihydroxy-3-methylpentanoate + NADP+ <=> (R)-3-Hydroxy-3-methyl-2-oxopentanoate + NADPH + H+ (R05068, EC 1.1.1.86). Catalysed by ketol-acid reductoisomerase: ilvC.
9. (R)-2,3-Dihydroxy-3-methylpentanoate => (S)-3-Methyl-2-oxopentanoic acid. Reaction R05070.
10. (S)-3-Methyl-2-oxopentanoic acid => L-Isoleucine. L-Isoleucine + 2-Oxoglutarate <=> (S)-3-Methyl-2-oxopentanoic acid + L-Glutamate (R02199, EC 2.6.1.42). Catalysed by branched-chain amino acid aminotransferase: JJC05_14295.

Further reactions:
- L-Leucine <=> 4-Methyl-2-oxopentanoate. L-Leucine + 2-Oxoglutarate <=> 4-Methyl-2-oxopentanoate + L-Glutamate (R01090, EC 2.6.1.42). Catalysed by branched-chain amino acid aminotransferase: JJC05_14295.

The pathway described above: Valine, leucine and isoleucine biosynthesis - Flavobacterium davisii
KEGG pathway fdv00290
Class: Metabolism > Amino acid metabolism
